Spermidine biosynthesis in Acetomicrobium thermoterrenum DSM 13490

Class: Amine and polyamine biosynthesis. Proteins placed by automatic annotation (unreviewed entries).

Sub-pathway: spermidine from putrescine
Step 1 of 1: spermidine synthase (EC 2.5.1.16). Genes: speE (SAMN03080603_00283, A0A1H3DQX2)
  S-adenosyl 3-(methylsulfanyl)propylamine + putrescine = S-methyl-5'-thioadenosine + spermidine + H(+) [RHEA:12721]
